Ligases: forming carbon-oxygen bonds (EC 6.1) in the metabolic network seed_Opt208964_1 of Pseudomonas aeruginosa (strain ATCC 15692 / DSM 22644 / CIP 104116 / JCM 14847 / LMG 12228 / 1C / PRS 101 / PAO1)

- L-glutamate:tRNA(Glu) ligase (AMP-forming) (rxn06937): ATP + L-glutamate + a tRNAglu => diphosphate + AMP + L-Glutamyl-tRNA-Glu [cytoplasm]. Genes: peg.3134. EC 6.1.1.17, 6.1.1.24
